Glycerol degradation via glycerol kinase pathway in Kosakonia oryzendophytica

Class: Polyol metabolism. Proteins placed by automatic annotation (unreviewed entries).

Sub-pathway: sn-glycerol 3-phosphate from glycerol
Step 1 of 1: glycerol kinase (EC 2.7.1.30). Genes: glpK (GA0061071_11331, A0A1C4DLV0)
  glycerol + ATP = sn-glycerol 3-phosphate + ADP + H(+) [RHEA:21644]

Sub-pathway: glycerone phosphate from sn-glycerol 3-phosphate (anaerobic route)
Step 1 of 1: glycerol-3-phosphate dehydrogenase (EC 1.1.5.3). Genes: glpB (GA0061071_101334, A0A1C3Z3L2), GA0061071_101333 (A0A1C3Z3P8)
  a quinone + sn-glycerol 3-phosphate = dihydroxyacetone phosphate + a quinol [RHEA:18977]
